Organism: Tessaracoccus lapidicaptus. Proteins placed by automatic annotation (unreviewed entries).

Sub-pathway: heme O from protoheme
Step 1 of 1: heme o synthase (EC 2.5.1.141). Genes: ctaB (BCR15_08925, A0A1C0AI55)
  heme b + (2E,6E)-farnesyl diphosphate + H2O = Fe(II)-heme o + diphosphate [RHEA:28070]

Pathway: heme O biosynthesis (porphyrin-containing compound metabolism) in Tessaracoccus lapidicaptus.
